One subsystem of AGORA2 Microbacterium gubbeenense DSM 15944, a genome-scale metabolic model of Microbacterium gubbeenense DSM 15944, version 2.01: 10 reactions and 16 genes.
Reactions are grouped by the subsystem they have in other AGORA2 strains.

1. Carbamoyl-Phosphate Synthase (Glutamine-Hydrolysing), EC 6.3.5.5
   2 ATP + L-glutamine + Water + Bicarbonate -> 2 ADP + Carbamoyl phosphate + L-glutamate + 2 proton + hydrogenphosphate  (cytoplasm)
   Genes: g.207197.CDS.2657
   Rhea 18636; KEGG R00575; MetaNetX MNXR96485

2. aspartate carbamoyltransferase, EC 2.1.3.2
   L-aspartate + Carbamoyl phosphate -> N-Carbamoyl-L-aspartate + proton + hydrogenphosphate  (cytoplasm)
   Genes: g.207197.CDS.385
   Rhea 20016; KEGG R01397; MetaNetX MNXR96080

3. Dihydroorotase, EC 3.5.2.3
   (S)-dihydroorotate + Water <-> N-Carbamoyl-L-aspartate + proton  (cytoplasm)
   Genes: g.207197.CDS.2234 or g.207197.CDS.24
   Rhea 24299; KEGG R01993; MetaNetX MNXR97428

4. CTP Synthase (Glutamine), EC 6.3.4.2
   ATP + L-glutamine + Water + UTP -> ADP + CTP + L-glutamate + 2 proton + hydrogenphosphate  (cytoplasm)
   Genes: g.207197.CDS.2657 or g.207197.CDS.534
   Rhea 26429; KEGG R00573; MetaNetX MNXR96945

5. dihydoorotic acid dehydrogenase (quinone8), EC 1.3.5.2
   (S)-dihydroorotate + Ubiquinone-8 -> Orotate + Ubiquinol-8  (cytoplasm)
   Genes: (g.207197.CDS.2125 and g.207197.CDS.2400) or g.207197.CDS.648
   MetaNetX MNXR68704

6. Orotidine-5-phosphate pyrophosphate phosphoribosyltransferase, EC 2.4.2.10
   Orotate + 5-Phospho-alpha-D-ribose 1-diphosphate -> Orotidine 5-phosphate + Diphosphate  (cytoplasm)
   Genes: g.207197.CDS.1027 or g.207197.CDS.725
   MetaNetX MNXR69599

7. Orotidine-5-Phosphate Decarboxylase, EC 4.1.1.23
   proton + Orotidine 5-phosphate -> Carbon dioxide + UMP  (cytoplasm)
   Genes: g.207197.CDS.912
   Rhea 11599; KEGG R00965; MetaNetX MNXR102190

8. dihydroorotic acid (menaquinone-8), EC 1.3.5.2
   (S)-dihydroorotate + Menaquinone 8 -> Menaquinol 8 + Orotate  (cytoplasm)
   Genes: (g.207197.CDS.2400 and g.207197.CDS.2125) or g.207197.CDS.648
   MetaNetX MNXR26702

9. thymidine kinase GTPThymidine, EC 2.7.1.21
   GTP + Thymidine -> dTMP + GDP + proton  (cytoplasm)

10. yUMP synthetase, EC 4.2.1.70
   alpha-D-Ribose 5-phosphate + uracil <-> Water + Pseudouridine 5-phosphate  (cytoplasm)
   Genes: (g.207197.CDS.178 and g.207197.CDS.60) or (g.207197.CDS.2581 and unknown genes and g.207197.CDS.610 and g.207197.CDS.1301 and unknown gene)
   MetaNetX MNXR70083

Genes: g.207197.CDS.385, g.207197.CDS.2657, g.207197.CDS.534, g.207197.CDS.2125, g.207197.CDS.2400, g.207197.CDS.648, g.207197.CDS.2234, g.207197.CDS.24, g.207197.CDS.912, g.207197.CDS.1027, g.207197.CDS.725, g.207197.CDS.178, g.207197.CDS.60, g.207197.CDS.2581, g.207197.CDS.610, g.207197.CDS.1301

Subsystem: Pyrimidine synthesis